L-leucine biosynthesis in Achromobacter aloeverae

Class: Amino-acid biosynthesis. Proteins placed by automatic annotation (unreviewed entries).

Sub-pathway: L-leucine from 3-methyl-2-oxobutanoate
Step 1 of 4: 2-isopropylmalate synthase (EC 2.3.3.13). Genes: leuA (C7R54_25600, A0A4Q1HCY5), leuA (C7R54_11390, A0A4Q1HKN0)
  3-methyl-2-oxobutanoate + acetyl-CoA + H2O = (2S)-2-isopropylmalate + CoA + H(+) [RHEA:21524]
Step 2 of 4: 3-isopropylmalate dehydratase (EC 4.2.1.33). Genes: leuD (C7R54_20525, A0A4Q1HGF7), leuD (C7R54_03720, A0A4Q1HPL8), leuC (C7R54_03870, A0A4Q1HR40), leuD (C7R54_03865, A0A4Q1HSE9), leuC (C7R54_03725, A0A4V1MSQ5)
  (2R,3S)-3-isopropylmalate = (2S)-2-isopropylmalate [RHEA:32287]
Step 3 of 4: 3-isopropylmalate dehydrogenase (EC 1.1.1.85). Genes: leuB (C7R54_03860, A0A4Q1HPB0)
  (2R,3S)-3-isopropylmalate + NAD(+) = 4-methyl-2-oxopentanoate + CO2 + NADH [RHEA:32271]
Step 4 of 4: branched-chain-amino-acid transaminase (EC 2.6.1.42). Genes: ilvE (C7R54_27840, A0A4Q1HDQ1)
  L-valine + 2-oxoglutarate = 3-methyl-2-oxobutanoate + L-glutamate [RHEA:24813]
  L-isoleucine + 2-oxoglutarate = (S)-3-methyl-2-oxopentanoate + L-glutamate [RHEA:24801]
  L-leucine + 2-oxoglutarate = 4-methyl-2-oxopentanoate + L-glutamate [RHEA:18321]
